Protein homeostasis > proteolysis > serine-type peptidase activities > mitochondrion Clp-type protease complex > chaperone component ClpX
Magnolia biondii, MapMan bin assignment (PLAZA 5.0)

Identifier: 19.4.2.8.2
Parent bin: Protein homeostasis > proteolysis > serine-type peptidase activities > mitochondrion Clp-type protease complex

Genes assigned to this bin (5):
MBI03_g28848_MAGBIO MBI03_g34266_MAGBIO MBI06_g43031_MAGBIO MBI07_g40679_MAGBIO MBI12_g21981_MAGBIO
